# Lipid metabolism > fatty acid biosynthesis > citrate shuttle > MPC pyruvate carrier complex > component MPC2

Organism: Medicago truncatula
Source: MapMan bin assignment (PLAZA 5.0)

Genes assigned to this bin (2):
- Medtr2g025470
- Medtr2g025480

Identifier: 5.1.1.5.2
Parent bin: Lipid metabolism > fatty acid biosynthesis > citrate shuttle > MPC pyruvate carrier complex
